Organism: Carpinus fangiana
Source: MapMan bin assignment (PLAZA 5.0)

Genes assigned to this bin (1):
- Cfa015814

MapMan bin: Protein translocation > chloroplast > thylakoid membrane Tat translocation system > component cpTatC
Identifier: 23.1.6.1
Parent bin: Protein translocation > chloroplast > thylakoid membrane Tat translocation system
